Limonene and pinene degradation in Peptoniphilus raoultii
Subsystem of 1776387.3 (emmamglass/ProbioticsAndWomensHealth), a genome-scale metabolic model of Peptoniphilus raoultii. It holds 3 reactions and 2 genes.
The model file names no subsystems; reactions are grouped by the subsystem or pathway that their identifiers have in BiGG, VMH, KEGG or MetaCyc, so a group may be only a fragment of its pathway.
Gene identifiers with a prefix, such as fma:FMG_1381, appear to be sequence matches in KEGG and can belong to other species.

- (4S,7R)-4-Isopropenyl-7-methyl-2-oxo-oxepanone + H2O => (3S)-6-Hydroxy-3-isopropenyl-heptanoate + H+ in the cytosol. 4-isopropenyl-7-methyloxepan-2-one lactonohydrolase (EC 3.1.1.83), encoded by fma:FMG_1381.
- cis-2-Methyl-5-isopropylhexa-2,5-dienoyl-CoA + H2O <=> 3-Hydroxy-2,6-dimethyl-5-methylene-heptanoyl-CoA in the cytosol. cis-2-Methyl-5-isopropylhexa-2,5-dienoyl-CoA hydro-lyase (EC 4.2.1.17), encoded by caq:IM40_01880.
- trans-2-Methyl-5-isopropylhexa-2,5-dienoyl-CoA + H2O <=> 3-Hydroxy-2,6-dimethyl-5-methylene-heptanoyl-CoA in the cytosol. trans-2-Methyl-5-isopropylhexa-2,5-dienoyl-CoA hydro-lyase (EC 4.2.1.17), encoded by caq:IM40_01880.